# Hoxc11
Organism: Rattus norvegicus (translated from human by orthology)
Evidence: text mining, prediction, high-throughput screens or automatic expansion of pathway diagrams; not curated as such by hand
Identifier: D4ACL0

Text-mined or predicted regulation:
- Pitx1 (Pituitary homeobox 1) induces transcription of Hoxc11 [ExTRI; PMID 23201014]
- Transcription factors without a cited paper, each regulates transcription of Hoxc11: Esr1, Foxa1, Hnf4a, Tfap2c [PAZAR, DoRothEA confidence D]; Hoxc11 [ReMap, DoRothEA confidence D]; Suz12, Tcf12 [ENCODE-proximal]